3',5'-cyclic AMP degradation in Vireo altiloquus

Class: Purine metabolism. Proteins placed by automatic annotation (unreviewed entries).

Sub-pathway: AMP from 3',5'-cyclic AMP
Step 1 of 1: 3',5'-cyclic-AMP phosphodiesterase (EC 3.1.4.53). Genes: Pde8b (VIRALT_R03578, A0A7K5KZ29), Pde4d_1 (VIRALT_R02359, A0A7K5LG22)
  3',5'-cyclic AMP + H2O = AMP + H(+) [RHEA:25277]

Not placed at a step:
Other members. Genes: Pde8a (VIRALT_R07919, A0A7K5L0S4)
